Pathway: Biosynthesis of siderophore group nonribosomal peptides - Agrobacterium pusense CFBP5875
KEGG pathway rpus01053
Organism: Agrobacterium pusense CFBP5875 (Prokaryotes > Bacteria > Alphaproteobacteria > Agrobacterium)
Projected from a reference pathway through KEGG orthologs, so not all of it need apply to this organism.
Class: Metabolism > Metabolism of terpenoids and polyketides

Reactions
- Chorismate <=> Isochorismate (R01717, EC 5.4.4.2). Catalysed by isochorismate synthase: CFBP5875_15635.
- Isochorismate => (2S,3S)-2,3-Dihydro-2,3-dihydroxybenzoate. Isochorismate + H2O <=> (2S,3S)-2,3-Dihydro-2,3-dihydroxybenzoate + Pyruvate (R03037, EC 3.3.2.1). Catalysed by bifunctional isochorismate lyase / aryl carrier protein: CFBP5875_15645.
- (2S,3S)-2,3-Dihydro-2,3-dihydroxybenzoate => 2,3-Dihydroxybenzoate. (2S,3S)-2,3-Dihydro-2,3-dihydroxybenzoate + NAD+ <=> 2,3-Dihydroxybenzoate + NADH + H+ (R01505, EC 1.3.1.28). Catalysed by 2,3-dihydro-2,3-dihydroxybenzoate dehydrogenase: dhbA (CFBP5875_15650).
- 2,3-Dihydroxybenzoate => Enterochelin. 6 ATP + 3 2,3-Dihydroxybenzoate + 3 L-Serine <=> Enterochelin + 6 AMP + 6 Diphosphate (R07644, EC 6.3.2.14). Catalysed by bifunctional isochorismate lyase / aryl carrier protein: CFBP5875_15645; enterobactin synthetase component D / holo-[acyl-carrier protein] synthase: CFBP5875_15655; 2,3-dihydroxybenzoate---[aryl-carrier protein] ligase: entE (CFBP5875_15640); L-serine---[L-seryl-carrier protein] ligase: CFBP5875_15625.
